A KEGG organism pathway
Organism: Burkholderia plantarii ATCC 43733 (Prokaryotes > Bacteria > Betaproteobacteria > Burkholderia)
Derived from the reference map by orthology, which does not show that the pathway is active here.

## Interactions and regulation (reference wiring, genes placed by orthology)
* bpln_1g10790 [acrA] group (bpln_1g10790 [acrA], bpln_1g30080 [acrA], bpln_1g33670 [acrA], bpln_2g04200 [acrA], bpln_2g04860 [acrA], bpln_2g13120 [acrA], bpln_2g14190 [acrA]) binds bpln_1g10800 [acrB] group (bpln_1g10800 [acrB], bpln_1g30070 [acrB], bpln_1g33660 [acrB], bpln_2g04210 [acrB], bpln_2g04870 [acrB], bpln_2g13130 [acrB], bpln_2g14200 [acrB]).
* The complex of bpln_1g10790 [acrA] group + bpln_1g10800 [acrB] group binds bpln_1g20760 [tolC]/bpln_2g07460 [tolC].
* bpln_1g24120 [lpxA] activates KDO2-lipid A.

## Genes
* bpln_1g21980: group 2 family glycosyl transferase [K10012; EC 2.4.2.53]
* bpln_1g22010: putative xylanase/chitin deacetylase [K13014; EC 3.5.1.-]
* bpln_1g29730: N-acetylmuramoyl-L-alanine amidase [K01448; EC 3.5.1.28]
* bpln_1g09550: Do family proteasen [K04771; EC 3.4.21.107]
* bpln_1g30120: Protease Do [K04771; EC 3.4.21.107]
* bpln_2g07950: Peptidase S1 and S6, chymotrypsin/Hap [K04771; EC 3.4.21.107]
* bpln_2g19880: peptidase S1C, Do [K04771; EC 3.4.21.107]
* bpln_1g33110: Thiol:disulfide interchange protein DsbA [K03673; EC 1.8.4.15]
* bpln_1g24940: peptidyl-prolyl cis-trans isomerase A [K03767; EC 5.2.1.8]
* bpln_1g10790: efflux transporter, RND family, MFP subunit [K03585]
* bpln_1g30080: RND family efflux transporter MFP subunit [K03585]
* bpln_1g33670: Secretion protein HlyD [K03585]
* bpln_2g04200: Efflux transporter, RND family, MFP subunit [K03585]
* bpln_2g04860: secretion protein HlyD [K03585]
* bpln_2g13120: secretion protein HlyD [K03585]
* bpln_2g14190: efflux transporter, RND family, MFP subunit [K03585]
* bpln_1g10800: cation efflux transporter [K18138]
* bpln_1g30070: Transporter, hydrophobe/amphiphile efflux-1 family [K18138]
* bpln_1g33660: Acriflavin resistance protein [K18138]
* bpln_2g04210: hydrophobe/amphiphile efflux-1 family protein [K18138]
* bpln_2g04870: acriflavin resistance protein [K18138]
* bpln_2g13130: hydrophobe/amphiphile efflux-1 (HAE1) family protein [K18138]
* bpln_2g14200: acriflavin resistance protein [K18138]
* bpln_1g20760: Fis family transcriptional regulator [K12340]
* bpln_2g07460: Fis family transcriptional regulator [K12340]
* bpln_1g24120: UDP-N-acetylglucosamine acyltransferase [K00677; EC 2.3.1.129]
* bpln_1g19690: putative lysylphosphatidylglycerol synthetase [K14205; EC 2.3.2.3]

Name of this pathway: Cationic antimicrobial peptide (CAMP) resistance - Burkholderia plantarii ATCC 43733
KEGG pathway bpla01503
Class: Human Diseases > Drug resistance: antimicrobial
